A KEGG organism pathway
Organism: Sorangium sp. So ce836 (Prokaryotes > Bacteria > Myxococcota > Sorangium)
The steps and any description are KEGG's general ones. This genome's genes are matched to them by orthology.
Only part of this genome's gene assignments is listed here.

[Reactions]
* D-Glucose 1-phosphate => dTDP-glucose. dTTP + D-Glucose 1-phosphate <=> Diphosphate + dTDP-glucose (R02328, EC 2.7.7.24). Catalysed by glucose-1-phosphate thymidylyltransferase: rfbA (NQZ70_05966).
* dTDP-glucose => dTDP-4-oxo-6-deoxy-D-glucose. dTDP-glucose <=> dTDP-4-oxo-6-deoxy-D-glucose + H2O (R06513, EC 4.2.1.46). Catalysed by dTDP-glucose 4,6-dehydratase: rfbB (NQZ70_05967).

Name of this pathway: Acarbose and validamycin biosynthesis - Sorangium sp. So ce836
KEGG pathway sorg00525
Class: Metabolism > Biosynthesis of other secondary metabolites
